Organism: Brevundimonas mediterranea. Proteins placed by automatic annotation (unreviewed entries).

Sub-pathway: isopentenyl diphosphate from 1-deoxy-D-xylulose 5-phosphate
Step 1 of 6: 1-deoxy-D-xylulose-5-phosphate reductoisomerase (EC 1.1.1.267). Genes: dxr (BREV_BREV_01804, A0A7Z8Y3Y0)
  2-C-methyl-D-erythritol 4-phosphate + NADP(+) = 1-deoxy-D-xylulose 5-phosphate + NADPH + H(+) [RHEA:13717]
Step 3 of 6: 4-(cytidine 5'-diphospho)-2-C-methyl-D-erythritol kinase (EC 2.7.1.148). Genes: ispE (BREV_BREV_00312, A0A7Z9C675)
  4-CDP-2-C-methyl-D-erythritol + ATP = 4-CDP-2-C-methyl-D-erythritol 2-phosphate + ADP + H(+) [RHEA:18437]
Step 4 of 6: 2-C-methyl-D-erythritol 2,4-cyclodiphosphate synthase (EC 4.6.1.12); 2-C-methyl-D-erythritol 4-phosphate cytidylyltransferase (EC 2.7.7.60). Genes: ispDF (BREV_BREV_00605, A0A7Z9C862)
  4-CDP-2-C-methyl-D-erythritol 2-phosphate = 2-C-methyl-D-erythritol 2,4-cyclic diphosphate + CMP [RHEA:23864]
  2-C-methyl-D-erythritol 4-phosphate + CTP + H(+) = 4-CDP-2-C-methyl-D-erythritol + diphosphate [RHEA:13429]
Step 5 of 6: (E)-4-hydroxy-3-methylbut-2-enyl-diphosphate synthase (flavodoxin) (EC 1.17.7.3). Genes: ispG (BREV_BREV_01558, A0A7Z9C6I9)
  (2E)-4-hydroxy-3-methylbut-2-enyl diphosphate + oxidized [flavodoxin] + H2O + 2 H(+) = 2-C-methyl-D-erythritol 2,4-cyclic diphosphate + reduced [flavodoxin] [RHEA:43604]
Step 6 of 6: 4-hydroxy-3-methylbut-2-enyl diphosphate reductase (EC 1.17.7.4). Genes: ispH (BREV_BREV_00690, A0A6G7EK57)
  isopentenyl diphosphate + 2 oxidized [2Fe-2S]-[ferredoxin] + H2O = (2E)-4-hydroxy-3-methylbut-2-enyl diphosphate + 2 reduced [2Fe-2S]-[ferredoxin] + 2 H(+) [RHEA:24488]
  dimethylallyl diphosphate + 2 oxidized [2Fe-2S]-[ferredoxin] + H2O = (2E)-4-hydroxy-3-methylbut-2-enyl diphosphate + 2 reduced [2Fe-2S]-[ferredoxin] + 2 H(+) [RHEA:24825]

Pathway: isopentenyl diphosphate biosynthesis via DXP pathway (isoprenoid biosynthesis) in Brevundimonas mediterranea.
